Organism: Brassica rapa
Source: MapMan bin assignment (PLAZA 5.0)

TNL-mediated (105):
BraA03t14383Z, BraA02t08357Z, BraA05t23061Z, BraA08t34295Z, BraA09t37504Z, BraA07t30787Z, BraA03t09831Z, BraA07t31451Z, BraA03t10201Z, BraA03t12663Z, BraA01t04556Z, BraA02t08859Z, BraA09t37169Z, BraA08t35013Z, BraA09t37390Z, BraA09t39920Z, BraA09t37166Z, BraA08t33720Z, BraA08t34712Z, BraA08t33427Z, BraA09t37170Z, BraA04t17102Z, BraA08t33535Z, BraA02t05446Z, BraA02t07922Z,
BraA07t31945Z, BraA01t04288Z, BraA08t34161Z, BraA10t44181Z, BraA04t17104Z, BraA03t12600Z, BraA03t14278Z, BraA02t08533Z, BraA02t08743Z, BraA02t08740Z, BraA04t16918Z, BraA04t17540Z, BraA02t05106Z, BraA02t08057Z, BraA09t37266Z, BraA05t20554Z, BraA03t09883Z, BraA09t37840Z, BraA09t37838Z, BraA09t37164Z, BraA09t37177Z, BraA10t45092Z, BraA03t14112Z, BraA07t29427Z, BraA03t10199Z,
BraA02t05487Z, BraA06t23846Z, BraA02t05419Z, BraA09t39555Z, BraA10t44142Z, BraA09t37163Z, BraA09t37038Z, BraA07t31450Z, BraA01t04538Z, BraA03t10209Z, BraA09t37165Z, BraA02t05403Z, BraA09t36615Z, BraA09t37761Z, BraA02t05442Z, BraA09t37750Z, BraA04t16311Z, BraA09t41402Z, BraA09t39556Z, BraA03t13633Z, BraA03t12619Z, BraA09t37839Z, BraA09t38283Z, BraA10t44216Z, BraA08t34101Z,
BraA03t12147Z, BraA03t10313Z, BraA02t08019Z, BraA04t17129Z, BraA09t37837Z, BraA08t33534Z, BraA02t06874Z, BraA06t26585Z, BraA07t30645Z, BraA09t37668Z, BraA06t24381Z, BraA09t36616Z, BraA04t17974Z, BraA02t07929Z, BraA07t29772Z, BraA08t33450Z, BraA01t02286Z, BraA02t08018Z, BraA03t14380Z, BraA06t27551Z, BraA02t08361Z, BraA09t37029Z, BraA01t00475Z, BraA02t05418Z, BraA09t37410Z,
BraA03t14538Z, BraA06t24502Z, BraA02t05420Z, BraA07t31452Z, BraA09t37766Z

RIN4-RPM1 immune signalling (5):
BraA04t16640Z, BraA03t13533Z, BraA09t40208Z, BraA04t16232Z, BraA07t28429Z

Regulatory protein (3):
BraA05t21707Z, BraA01t03521Z, BraA03t13337Z

EDS1-PAD4/SAG101 signalling heterodimers (10):
BraA10t44446Z, BraA03t13987Z, BraA03t10010Z, BraA10t44448Z, BraA08t32206Z, BraA09t40007Z, BraA01t02483Z, BraA06t25039Z, BraA01t02482Z, BraA04t16396Z

Co-regulatory protein (2):
BraA10t43032Z, BraA02t06278Z

Suppressor protein (1):
BraA03t14410Z

MapMan bin: External stimuli response > pathogen > effector-triggered immunity (ETI) network
Identifier: 26.9.2
Parent bin: External stimuli response > pathogen
Child terms with annotated genes: External stimuli response > pathogen > effector-triggered immunity (ETI) network > TNL-mediated effector-triggered immunity (105); External stimuli response > pathogen > effector-triggered immunity (ETI) network > RIN4-RPM1 immune signalling (5); External stimuli response > pathogen > effector-triggered immunity (ETI) network > regulatory protein (NDR1) (3); External stimuli response > pathogen > effector-triggered immunity (ETI) network > EDS1-PAD4/SAG101 signalling heterodimers (10); External stimuli response > pathogen > effector-triggered immunity (ETI) network > co-regulatory protein (RAR1) (2); External stimuli response > pathogen > effector-triggered immunity (ETI) network > immunity suppressor protein (SOBER/TIPSY) (1)
